Folate biosynthesis in Guyparkeria halophila sp2

Genome GCF_009734265.1 (Gammaproteobacteria); 8 of 9 orthologous groups present.

- FolE, GTP cyclohydrolase I (COG0302; EC 3.5.4.16): GM160_RS10745 (WP_156575049.1, 203 aa)
  GTP + H2O = 7,8-dihydroneopterin 3'-triphosphate + formate + H(+)
- FolE2, GTP cyclohydrolase II (COG1469; EC 3.5.4.16): GM160_RS02570 (WP_156227894.1, 262 aa)
  GTP + H2O = 7,8-dihydroneopterin 3'-triphosphate + formate + H(+)
- NIF3, GTP cyclohydrolase II (COG0327; EC 3.5.4.16): GM160_RS06330 (WP_156573976.1, 252 aa)
  GTP + H2O = 7,8-dihydroneopterin 3'-triphosphate + formate + H(+)
- FolB, Dihydroneopterin aldolase (COG1539; EC 4.1.2.25): GM160_RS03695 (WP_169303548.1, 144 aa)
  7,8-dihydroneopterin = 6-hydroxymethyl-7,8-dihydropterin + glycolaldehyde
- FolK, 7,8-dihydro-6-hydroxymethylpterin-pyrophosphokinase (COG0801; EC 2.7.6.3): GM160_RS07490 (WP_156574285.1, 198 aa)
  6-hydroxymethyl-7,8-dihydropterin + ATP = (7,8-dihydropterin-6-yl)methyl diphosphate + AMP + H(+)
- FolP, Dihydropteroate synthase (COG0294; EC 2.5.1.15): GM160_RS09100 (WP_197039110.1, 276 aa)
  (7,8-dihydropterin-6-yl)methyl diphosphate + 4-aminobenzoate = 7,8-dihydropteroate + diphosphate
- FolC, Folylpolyglutamate synthase/Dihydrofolate synthase (COG0285; EC 6.3.2.12;EC 6.3.2.17): GM160_RS05405 (WP_197039258.1, 432 aa)
  7,8-dihydropteroate + L-glutamate + ATP = 7,8-dihydrofolate + ADP + phosphate + H(+); (6S)-5,6,7,8-tetrahydrofolyl-(gamma-L-Glu)(n) + L-glutamate + ATP = (6S)-5,6,7,8-tetrahydrofolyl-(gamma-L-Glu)(n+1) + ADP + phosphate + H(+)
- FolA, Dihydrofolate reductase (COG0262; EC 1.5.1.3): GM160_RS03995 (WP_136865903.1, 167 aa)
  (6S)-5,6,7,8-tetrahydrofolate + NADP(+) = 7,8-dihydrofolate + NADPH + H(+)
Not found in this genome: PhoA (COG1785)
